One subsystem of EMBL GEMs Halolactibacillus alkaliphilus CGMCC 1 6843, a genome-scale metabolic model of Halolactibacillus alkaliphilus CGMCC 1 6843: 3 reactions and 2 genes.
The model file names no subsystems; reactions are grouped by the subsystem or pathway that their identifiers have in BiGG, VMH, KEGG or MetaCyc, so a group may be only a fragment of its pathway.

1. L-2,3,4,5-tetrahydrodipicolinate N2-acetyltransferase, EC 2.3.1.89
   Acetyl-CoA + H2O + 2,3,4,5-Tetrahydrodipicolinate => CoA + N-Acetyl-L-2-amino-6-oxopimelate  (cytosol)
   Genes: WP_089802104.1

2. E N-acetyl-L,L-diaminopimelate aminotransferase, EC 2.6.1.-
   L-Glutamate + N-Acetyl-L-2-amino-6-oxopimelate <=> 2-Oxoglutarate + N6-Acetyl-LL-2,6-diaminoheptanedioate  (cytosol)
   Genes: WP_089799716.1

3. N-acetyl-L,L-diaminopimelate deacetylase, EC 3.5.1.47
   H2O + N6-Acetyl-LL-2,6-diaminoheptanedioate <=> LL-2,6-Diaminoheptanedioate + Acetate  (cytosol)

Genes: WP_089799716.1, WP_089802104.1

Subsystem: Lysine biosynthesis